Tryptophan Metabolism (PW685102)

Organism: Dialister invisus DSM 15470
Category: Metabolic
Propagated by homology from PW000815

Summary:
The biosynthesis of L-tryptophan begins with L-glutamine interacting with a chorismate through a anthranilate synthase which results in a L-glutamic acid, a pyruvic acid, a hydrogen ion and a 2-aminobenzoic acid. The aminobenzoic acid interacts with a phosphoribosyl pyrophosphate through an anthranilate synthase component II resulting in a pyrophosphate and a N-(5-phosphoribosyl)-anthranilate. The latter compound is then metabolized by an indole-3-glycerol phosphate synthase / phosphoribosylanthranilate isomerase resulting in a 1-(o-carboxyphenylamino)-1-deoxyribulose 5'-phosphate. This compound then interacts with a hydrogen ion through a indole-3-glycerol phosphate synthase / phosphoribosylanthranilate isomerase resulting in the release of carbon dioxide, a water molecule and a (1S,2R)-1-C-(indol-3-yl)glycerol 3-phosphate. The latter compound then interacts with a D-glyceraldehyde 3-phosphate and an Indole. The indole interacts with an L-serine through a tryptophan synthase, β subunit dimer resulting in a water molecule and an L-tryptophan. The metabolism of L-tryptophan starts with L-tryptophan being dehydrogenated by a tryptophanase / L-cysteine desulfhydrase resulting in the release of a hydrogen ion, an Indole and a 2-aminoacrylic acid. The latter compound is isomerized into a 2-iminopropanoate. This compound then interacts with a water molecule and a hydrogen ion spontaneously resulting in the release of an Ammonium and a pyruvic acid. The pyruvic acid then interacts with a coenzyme A through a NAD driven pyruvate dehydrogenase complex resulting in the release of a NADH, a carbon dioxide and an Acetyl-CoA

Reactions among these elements:
1. 2-Aminoacrylic acid => 2-iminopropanoate
2. 2-iminopropanoate + Water + Hydrogen Ion => Ammonium + Pyruvic acid
3. NAD + Coenzyme A + Pyruvic acid => Acetyl-CoA + Carbon dioxide + NADH

Proteins:
GMP synthase [glutamine-hydrolyzing]; Tryptophan synthase alpha chain; Tryptophan synthase beta chain

Genes in the diagram:
guaA, cadA, GCWU000321_01321

Compounds and other labels in the diagram:
(1S,2R)-1-C-(indol-3-yl)glycerol 3-phosphate; 1-(o-carboxyphenylamino)-1'-deoxyribulose 5'-phosphate; 2-Aminoacrylic acid; 2-Aminobenzoic acid; 2-iminopropanoate; Acetyl-CoA; Ammonium; Carbon dioxide; Chorismate; Coenzyme A; D-Glutamine; D-Glyceraldehyde 3-phosphate; Hydrogen Ion; Indole; L-Glutamic acid; L-Glutamine; L-Serine; L-Tryptophan;  N-(5-phosphoribosyl)-anthranilate; NAD; NADH; Phosphoribosyl pyrophosphate; Protein; Pyrophosphate; Pyruvic acid; Water